Streptomycin biosynthesis - Azospira restricta
KEGG pathway ares00521
Organism: Azospira restricta (Prokaryotes > Bacteria > Betaproteobacteria > Azospira)
Derived from the reference map by orthology, which does not show that the pathway is active here.
Class: Metabolism > Biosynthesis of other secondary metabolites

Streptomycin is an aminocyclitol-aminoglycoside antibiotic produced by Streptomyces griseus. Streptomycin consists of aminocyclitol (streptidine), 6-deoxyhexose (streptose), and N-methyl-L-glucosamine moieties, which are formed by independent biosynthetic pathways. All of the moieties are derived from D-glucose. The streptidine moiety is synthesized via myo-inositol, which is then oxidized at C-1 and transaminated to give scyllo-inosamine. After phosphorylation, the compound is transamidinated by arginine. The same procedure is repeated at the C-3 position. The streptose moiety is made from D-glucose via a dTDP-glucose pathway. The exact biosynthetic route for the N-methyl-L-glucosamine moiety is unknown, though the biosynthetic gene cluster have been proposed.

## dTDP-L-Rha biosynthesis, Glc-1P => dTDP-L-Rha (module M00793, complete in this genome)
1) D-Glucose 1-phosphate => dTDP-glucose. dTTP + D-Glucose 1-phosphate <=> Diphosphate + dTDP-glucose (R02328, EC 2.7.7.24). Catalysed by glucose-1-phosphate thymidylyltransferase: rfbA (IWH25_01560).
2) dTDP-glucose => dTDP-4-oxo-6-deoxy-D-glucose. dTDP-glucose <=> dTDP-4-oxo-6-deoxy-D-glucose + H2O (R06513, EC 4.2.1.46). Catalysed by dTDP-glucose 4,6-dehydratase: rfbB (IWH25_01585).
3) dTDP-4-oxo-6-deoxy-D-glucose <=> dTDP-4-dehydro-beta-L-rhamnose (R06514, EC 5.1.3.13). Catalysed by dTDP-4-dehydrorhamnose 3,5-epimerase: rfbC (IWH25_01555).
4) dTDP-4-dehydro-beta-L-rhamnose => dTDP-L-rhamnose. dTDP-L-rhamnose + NADP+ <=> dTDP-4-dehydro-beta-L-rhamnose + NADPH + H+ (R02777, EC 1.1.1.133). Catalysed by dTDP-4-dehydrorhamnose reductase: rfbD (IWH25_01580).

## Further reactions
  D-Glucose 1-phosphate <=> D-Glucose 6-phosphate (R08639, EC 5.4.2.2). Catalysed by phosphomannomutase / phosphoglucomutase: IWH25_08125.
  1D-myo-Inositol 3-phosphate => myo-Inositol. 1D-myo-Inositol 3-phosphate + H2O <=> myo-Inositol + Orthophosphate (R01187, EC 3.1.3.25). Catalysed by myo-inositol-1(or 4)-monophosphatase: IWH25_00200, IWH25_12330.

## Modules complete in this genome
  dTDP-L-Rha biosynthesis, Glc-1P => dTDP-L-Rha (M00793)
